Gluconeogenesis in Thalassotalea algicola

Class: Carbohydrate biosynthesis. Proteins placed by automatic annotation (unreviewed entries).

Member: pyruvate, water dikinase (EC 2.7.9.2). Genes: ppsA (HII17_08215, A0A7Y0LBK8)
  pyruvate + ATP + H2O = phosphoenolpyruvate + AMP + phosphate + 2 H(+) [RHEA:11364]
Member: glucose-6-phosphate isomerase (EC 5.3.1.9). Genes: pgi (HII17_01800, A0A7Y0L9E8), pgi (HII17_04205, A0A7Y0LAH2)
  alpha-D-glucose 6-phosphate = beta-D-fructose 6-phosphate [RHEA:11816]
Member: triose-phosphate isomerase (EC 5.3.1.1). Genes: tpiA (HII17_17720, A0A7Y0LF53)
  D-glyceraldehyde 3-phosphate = dihydroxyacetone phosphate [RHEA:18585]
Member: phosphoenolpyruvate carboxykinase (ATP) (EC 4.1.1.49). Genes: pckA (HII17_02575, A0A7Y0LB43)
  oxaloacetate + ATP = phosphoenolpyruvate + ADP + CO2 [RHEA:18617]
